Organism: Candidatus Nitrosomarinus catalina SPOT01, genome GCF_002156965.1 (Nitrososphaerota); 1 of 2 orthologous groups of one pathway present.

- AsnB, Asparagine synthetase B (glutamine-hydrolyzing) (COG0367; EC 6.3.5.4): NMSP_RS00600 (WP_086906984.1, 403 aa), NMSP_RS01455 (WP_086907130.1, 251 aa), NMSP_RS04425 (WP_086907635.1, 314 aa)
Not found in this genome: AsnA (COG2502)

Pathway or system: Asparagine biosynthesis.
